# Hipk4
Organism: Mus musculus (translated from human by orthology)
Modification: phosphorylation
Evidence: text mining, prediction, high-throughput screens or automatic expansion of pathway diagrams; not curated as such by hand; the effect may be indirect
Protein name: Homeodomain-interacting protein kinase 4

Proteins and sites reported downstream:
Camkk1: Ser82 [PhosphoNetworks]
Prkaca: Ser11 [PhosphoNetworks]; Thr202 [PhosphoNetworks]
Rps6ka2: Thr222 [PhosphoNetworks]